One subsystem of Alloclostridium_intestinigallinarum_corn_gapFilled_adapted (ParkinsonLab/Chicken_microbiome), a genome-scale metabolic model of Candidatus Alloclostridium intestinigallinarum: 3 reactions and 1 gene.

- NADP + 2-Dehydro-D-gluconate <-> H+ + NADPH + 2,5-diketo-D-gluconate in the cytosol. 2-dehydro-D-gluconate:NADP+ 2-oxidoreductase (EC 1.1.1.274), encoded by k141_485_1109_1921. KEGG R05823; MetaNetX MNXR109861.
- H+ + NADPH + 2,5-diketo-D-gluconate <-> NADP + 2-Dehydro-L-gulonate in the cytosol. 2-dehydro-L-idonate:NADP+ 5-oxidoreductase (EC 1.1.1.274), encoded by k141_485_1109_1921.
- NADP + 2-Dehydro-D-galactonate <-> H+ + NADPH + 2,5-diketo-D-gluconate in the cytosol. 2-dehydro-L-idonate:NADP+ 5-oxidoreductase (EC 1.1.1.274), encoded by k141_485_1109_1921.

Subsystem: L-ascorbate biosynthesis VI (engineered pathway)